One subsystem of 1234680.3 (emmamglass/ProbioticsAndWomensHealth), a genome-scale metabolic model of Streptococcus rubneri: 5 reactions and 1 gene.
The model file names no subsystems; reactions are grouped by the subsystem or pathway that their identifiers have in BiGG, VMH, KEGG or MetaCyc, so a group may be only a fragment of its pathway.
The model names genes by KEGG entries, such as pep:AQ505_11920. These are probably homologs, not this organism's own genes.

1. cholest-5-ene-3beta,7alpha,25-triol:NAD+ 3-oxidoreductase, EC 1.1.1.181
   7alpha,25-Dihydroxycholesterol + NAD ⇌ 7alpha,25-Dihydroxy-4-cholesten-3-one + NADH + H+  (cytosol)
   Genes: pep:AQ505_11920

2. 3beta-hydroxy-delta5-C27-steroid oxidoreductase, EC 1.1.1.181
   7alpha-Hydroxycholesterol + NAD ⇌ 7alpha-Hydroxycholest-4-en-3-one + NADH + H+  (cytosol)
   Genes: pep:AQ505_11920

3. 3beta,7alpha-dihydroxy-5-cholestenoate:NAD+ 3-oxidoreductase, EC 1.1.1.181
   3beta,7alpha-Dihydroxy-5-cholestenoate + NAD ⇌ 7alpha-Hydroxy-3-oxo-4-cholestenoate + NADH + H+  (cytosol)
   Genes: pep:AQ505_11920

4. 7alpha,27-dihydroxycholesterol:NAD+ 3-oxidoreductase, EC 1.1.1.181
   7alpha,27-Dihydroxycholesterol + NAD ⇌ 7alpha,26-Dihydroxy-4-cholesten-3-one + NADH + H+  (cytosol)
   Genes: pep:AQ505_11920

5. (24S)-cholest-5-ene-3beta,7alpha,24-triol:NAD+ 3-oxidoreductase, EC 1.1.1.181
   (24S)-Cholest-5-ene-3beta,7alpha,24-triol + NAD ⇌ 7alpha,24-Dihydroxy-4-cholesten-3-one + NADH + H+  (cytosol)
   Genes: pep:AQ505_11920

Subsystem: Primary bile acid biosynthesis